Organism: Catalinimonas niigatensis NBRC 109829, genome GCF_030506285.1 (Bacteroidota); 22 of 26 orthologous groups of one pathway present.

- AlaS, Alanyl-tRNA synthetase (COG0013; EC 6.1.1.7): PZB72_RS11350 (WP_302256212.1, 876 aa)
  tRNA(Ala) + L-alanine + ATP = L-alanyl-tRNA(Ala) + AMP + diphosphate
- AsnS, Aspartyl/asparaginyl-tRNA synthetase (COG0017; EC 6.1.1.22): PZB72_RS04380 (WP_302254208.1, 487 aa)
  tRNA(Asn) + L-asparagine + ATP = L-asparaginyl-tRNA(Asn) + AMP + diphosphate + H(+)
- ArgS, Arginyl-tRNA synthetase (COG0018; EC 6.1.1.19): PZB72_RS14720 (WP_302256906.1, 602 aa)
  tRNA(Arg) + L-arginine + ATP = L-arginyl-tRNA(Arg) + AMP + diphosphate
- AspS, Aspartyl-tRNA synthetase (COG0173; EC 6.1.1.12): PZB72_RS12540 (WP_302256435.1, 584 aa)
  tRNA(Asp) + L-aspartate + ATP = L-aspartyl-tRNA(Asp) + AMP + diphosphate
- CysS, Cysteinyl-tRNA synthetase (COG0215; EC 6.1.1.16): PZB72_RS28200 (WP_302252817.1, 503 aa)
  tRNA(Cys) + L-cysteine + ATP = L-cysteinyl-tRNA(Cys) + AMP + diphosphate
- GatA, Asp-tRNAAsn/Glu-tRNAGln amidotransferase A subunit or related amidase (COG0154; EC 6.3.5.7): PZB72_RS21595 (WP_302250586.1, 567 aa), PZB72_RS22365 (WP_302250864.1, 474 aa), PZB72_RS27915 (WP_302252739.1, 553 aa)
  L-glutamyl-tRNA(Gln) + L-glutamine + ATP + H2O = L-glutaminyl-tRNA(Gln) + L-glutamate + ADP + phosphate + H(+)
- GatB, Asp-tRNAAsn/Glu-tRNAGln amidotransferase B subunit (COG0064): PZB72_RS11135 (WP_302256170.1, 485 aa)
- GatC, Asp-tRNAAsn/Glu-tRNAGln amidotransferase C subunit (COG0721): PZB72_RS28715 (WP_302252997.1, 95 aa)
- GRS1, Glycyl-tRNA synthetase (COG0423; EC 6.1.1.14): PZB72_RS18090 (WP_302249540.1, 503 aa)
  tRNA(Gly) + glycine + ATP = glycyl-tRNA(Gly) + AMP + diphosphate
- HisS, Histidyl-tRNA synthetase (COG0124; EC 6.1.1.21): PZB72_RS07065 (WP_302254975.1, 457 aa)
  tRNA(His) + L-histidine + ATP = L-histidyl-tRNA(His) + AMP + diphosphate + H(+)
- IleS, Isoleucyl-tRNA synthetase (COG0060; EC 6.1.1.5): PZB72_RS18075 (WP_302249535.1, 1107 aa)
  tRNA(Ile) + L-isoleucine + ATP = L-isoleucyl-tRNA(Ile) + AMP + diphosphate
- LeuS, Leucyl-tRNA synthetase (COG0495; EC 6.1.1.4): PZB72_RS02545 (WP_302253781.1, 968 aa)
  tRNA(Leu) + L-leucine + ATP = L-leucyl-tRNA(Leu) + AMP + diphosphate
- LysU, Lysyl-tRNA synthetase (class II) (COG1190; EC 6.1.1.6): PZB72_RS01375 (WP_302253558.1, 580 aa)
  tRNA(Lys) + L-lysine + ATP = L-lysyl-tRNA(Lys) + AMP + diphosphate
- MetG, Methionyl-tRNA synthetase (COG0143; EC 6.1.1.10): PZB72_RS28255 (WP_302252831.1, 688 aa)
  tRNA(Met) + L-methionine + ATP = L-methionyl-tRNA(Met) + AMP + diphosphate
- PheS, Phenylalanyl-tRNA synthetase alpha subunit (COG0016; EC 6.1.1.20): PZB72_RS01345 (WP_302253552.1, 347 aa)
  tRNA(Phe) + L-phenylalanine + ATP = L-phenylalanyl-tRNA(Phe) + AMP + diphosphate + H(+)
- PheT, Phenylalanyl-tRNA synthetase beta subunit (COG0072; EC 6.1.1.20): PZB72_RS16535 (WP_302249202.1, 807 aa)
  tRNA(Phe) + L-phenylalanine + ATP = L-phenylalanyl-tRNA(Phe) + AMP + diphosphate + H(+)
- ProS, Prolyl-tRNA synthetase (COG0442; EC 6.1.1.15): PZB72_RS20305 (WP_302250146.1, 492 aa)
  tRNA(Pro) + L-proline + ATP = L-prolyl-tRNA(Pro) + AMP + diphosphate
- SerS, Seryl-tRNA synthetase (COG0172; EC 6.1.1.11): PZB72_RS16325 (WP_302249157.1, 424 aa)
  (1) tRNA(Ser) + L-serine + ATP = L-seryl-tRNA(Ser) + AMP + diphosphate + H(+). (2) tRNA(Sec) + L-serine + ATP = L-seryl-tRNA(Sec) + AMP + diphosphate + H(+)
- TrpS, Tryptophanyl-tRNA synthetase (COG0180; EC 6.1.1.2): PZB72_RS11940 (WP_302256324.1, 322 aa)
  tRNA(Trp) + L-tryptophan + ATP = L-tryptophyl-tRNA(Trp) + AMP + diphosphate + H(+)
- TyrS, Tyrosyl-tRNA synthetase (COG0162; EC 6.1.1.1): PZB72_RS02785 (WP_302253828.1, 438 aa)
  tRNA(Tyr) + L-tyrosine + ATP = L-tyrosyl-tRNA(Tyr) + AMP + diphosphate + H(+)
- ThrS, Threonyl-tRNA synthetase (COG0441; EC 6.1.1.3): PZB72_RS02915 (WP_302253849.1, 645 aa)
  tRNA(Thr) + L-threonine + ATP = L-threonyl-tRNA(Thr) + AMP + diphosphate + H(+)
- ValS, Valyl-tRNA synthetase (COG0525; EC 6.1.1.9): PZB72_RS20355 (WP_302250162.1, 886 aa)
  tRNA(Val) + L-valine + ATP = L-valyl-tRNA(Val) + AMP + diphosphate
Not found in this genome: GlyS (COG0751), GlyQ (COG0752), LysS (COG1384), SepRS (COG2024)

Pathway or system: Aminoacyl-tRNA synthetases.
